LPS lipid A biosynthesis in Actinacidiphila rubida

Class: Bacterial outer membrane biogenesis. Proteins placed by automatic annotation (unreviewed entries).

Member: glucosamine-1-phosphate N-acetyltransferase (EC 2.3.1.157); UDP-N-acetylglucosamine diphosphorylase (EC 2.7.7.23). Genes: glmU (SAMN05216267_1001297, A0A1H8DVY1)
  alpha-D-glucosamine 1-phosphate + acetyl-CoA = N-acetyl-alpha-D-glucosamine 1-phosphate + CoA + H(+) [RHEA:13725]
  N-acetyl-alpha-D-glucosamine 1-phosphate + UTP + H(+) = UDP-N-acetyl-alpha-D-glucosamine + diphosphate [RHEA:13509]
